Organism: Amborella trichopoda
Source: MapMan bin assignment (PLAZA 5.0)

Subunit 3 (1):
ATR0782G093

Subunit 4 (2):
ATR0751G251, ATR0618G064

Subunit 5 (3):
ATR0075G025, ATR0605G142, ATR0737G047

Subunit 6 (1):
ATR0757G129

Subunit 7 (1):
ATR0665G044

Subunit 8 (1):
ATR1134G015

Subunit 9 (1):
ATR0665G356

Subunit 10 (2):
ATR0661G047, ATR0763G101

Subunit 11 (2):
ATR0751G171, ATR1136G184

MapMan bin: RNA biosynthesis > DNA-dependent RNA polymerase (Pol) complexes > Pol I-V shared regulatory components
Identifier: 15.1.6
Parent bin: RNA biosynthesis > DNA-dependent RNA polymerase (Pol) complexes
Child terms with annotated genes: RNA biosynthesis > DNA-dependent RNA polymerase (Pol) complexes > Pol I-V shared regulatory components > subunit 3 (1); RNA biosynthesis > DNA-dependent RNA polymerase (Pol) complexes > Pol I-V shared regulatory components > subunit 4 (2); RNA biosynthesis > DNA-dependent RNA polymerase (Pol) complexes > Pol I-V shared regulatory components > subunit 5 (3); RNA biosynthesis > DNA-dependent RNA polymerase (Pol) complexes > Pol I-V shared regulatory components > subunit 6 (1); RNA biosynthesis > DNA-dependent RNA polymerase (Pol) complexes > Pol I-V shared regulatory components > subunit 7 (1); RNA biosynthesis > DNA-dependent RNA polymerase (Pol) complexes > Pol I-V shared regulatory components > subunit 8 (1); RNA biosynthesis > DNA-dependent RNA polymerase (Pol) complexes > Pol I-V shared regulatory components > subunit 9 (1); RNA biosynthesis > DNA-dependent RNA polymerase (Pol) complexes > Pol I-V shared regulatory components > subunit 10 (2); RNA biosynthesis > DNA-dependent RNA polymerase (Pol) complexes > Pol I-V shared regulatory components > subunit 11 (2)
